Tricarboxylic acid cycle in Paenibacillus silvestris

Class: Carbohydrate metabolism. Proteins placed by automatic annotation (unreviewed entries).

Sub-pathway: (S)-malate from fumarate
Step 1 of 1: fumarate hydratase (EC 4.2.1.2). Genes: fumC (GQF01_10450, A0A6L8UZU5)
  (S)-malate = fumarate + H2O [RHEA:12460]

Sub-pathway: oxaloacetate from (S)-malate (quinone route)
Step 1 of 1: malate dehydrogenase (quinone) (EC 1.1.5.4). Genes: mqo (GQF01_10490, A0A6L8UWE8)
  (S)-malate + a quinone = a quinol + oxaloacetate [RHEA:46012]

Sub-pathway: isocitrate from oxaloacetate
Step 1 of 2: citrate synthase (unknown stereospecificity) (EC 2.3.3.16); citrate (Si)-synthase (EC 2.3.3.1). Genes: GQF01_07155 (A0A6L8UX49), citZ (GQF01_23055, A0A6L8V5W7), mmgD (GQF01_32355, A0A6L8VAY1)
  oxaloacetate + acetyl-CoA + H2O = citrate + CoA + H(+) [RHEA:16845]
Step 2 of 2: aconitate hydratase (EC 4.2.1.3); 2-methylisocitrate dehydratase (EC 4.2.1.99). Genes: acnA (GQF01_09925, A0A6L8UWF8)
  citrate = D-threo-isocitrate [RHEA:10336]
  (2S,3R)-3-hydroxybutane-1,2,3-tricarboxylate = 2-methyl-cis-aconitate + H2O [RHEA:17941]

Sub-pathway: succinate from succinyl-CoA (ligase route)
Step 1 of 1: succinate--CoA ligase (ADP-forming) (EC 6.2.1.5); succinate--CoA ligase (GDP-forming) (EC 6.2.1.4). Genes: sucD (GQF01_05590, A0A6L8UTV1), sucC (GQF01_05595, A0A6L8UUQ0)
  succinate + ATP + CoA = succinyl-CoA + ADP + phosphate [RHEA:17661]
  GTP + succinate + CoA = succinyl-CoA + GDP + phosphate [RHEA:22120]
